Organism: Taeniopygia guttata. Proteins placed by automatic annotation (unreviewed entries).

Sub-pathway: 7,8-dihydroneopterin triphosphate from GTP
Step 1 of 1: GTP cyclohydrolase I (EC 3.5.4.16). Genes: GCH1 (H0ZS78)
  GTP + H2O = 7,8-dihydroneopterin 3'-triphosphate + formate + H(+) [RHEA:17473]

Pathway: 7,8-dihydroneopterin triphosphate biosynthesis (cofactor biosynthesis) in Taeniopygia guttata.
